Cytoskeleton organisation > nuclear dynamics > nuclear movement > SUN-WIP cytoskeleton-nucleoskeleton-linker complex
Solanum tuberosum, MapMan bin assignment (PLAZA 5.0)

Identifier: 20.4.2.1
Parent bin: Cytoskeleton organisation > nuclear dynamics > nuclear movement
Child terms with annotated genes: Cytoskeleton organisation > nuclear dynamics > nuclear movement > SUN-WIP cytoskeleton-nucleoskeleton-linker complex > inner nuclear envelope component Cter-SUN (1); Cytoskeleton organisation > nuclear dynamics > nuclear movement > SUN-WIP cytoskeleton-nucleoskeleton-linker complex > outer nuclear envelope component WIP (3)

Cytoskeleton organisation > nuclear dynamics > nuclear movement > SUN-WIP cytoskeleton-nucleoskeleton-linker complex > inner nuclear envelope component Cter-SUN (1):
LOC102594442

Cytoskeleton organisation > nuclear dynamics > nuclear movement > SUN-WIP cytoskeleton-nucleoskeleton-linker complex > outer nuclear envelope component WIP (3):
LOC102592892, LOC102582313, PGSC0003DMG400028881
